A KEGG organism pathway
Organism: Devosia salina (Prokaryotes > Bacteria > Alphaproteobacteria > Devosia)
Derived from the reference map by orthology, which does not show that the pathway is active here.

## Reactions
* Acetyl phosphate <=> Acetate. ATP + Acetate <=> ADP + Acetyl phosphate (R00315, EC 2.7.2.1). Catalysed by acetate kinase: K1X15_04050.
* L-Glutamate => 2-Oxoglutarate. L-Glutamate + NAD+ + H2O <=> 2-Oxoglutarate + Ammonia + NADH + H+ (R00243, EC 1.4.1.2). Catalysed by glutamate dehydrogenase: K1X15_05490.

Name of this pathway: Taurine and hypotaurine metabolism - Devosia salina
KEGG pathway dsal00430
Class: Metabolism > Metabolism of other amino acids
